Citric Acid Cycle in Clostridium felsineum DSM 794
Subsystem of EMBL GEMs Clostridium felsineum DSM 794, a genome-scale metabolic model of Clostridium felsineum DSM 794. It holds 6 reactions and 6 genes.
The model file names no subsystems; reactions are grouped by the subsystem or pathway that their identifiers have in BiGG, VMH, KEGG or MetaCyc, so a group may be only a fragment of its pathway.

- Fumarate + H2O <-> L-Malate in the cytosol. Fumarase (EC 4.2.1.2), encoded by WP_077892368.1 and WP_077892369.1.
- L-Malate + NAD+ <-> H+ + NADH + Oxaloacetate in the cytosol. Malate dehydrogenase (EC 1.1.1.37), encoded by WP_077893518.1 or WP_077895500.1.
- Acetyl-CoA + H2O + Oxaloacetate -> Citrate + CoA + H+ in the cytosol. Citrate synthase (EC 2.3.3.3), encoded by WP_077894628.1.
- Citrate <-> Isocitrate in the cytosol. Aconitase (EC 4.2.1.3), encoded by WP_077894627.1.
- Cis-Aconitate + H2O <-> Isocitrate in the cytosol. Aconitase (half-reaction B, Isocitrate hydro-lyase) (EC 4.2.1.3), encoded by WP_077894627.1.
- Citrate <-> Cis-Aconitate + H2O in the cytosol. Aconitase (half-reaction A, Citrate hydro-lyase) (EC 4.2.1.3), encoded by WP_077894627.1.

Genes: WP_077894627.1, WP_077894628.1, WP_077892368.1, WP_077892369.1, WP_077893518.1, WP_077895500.1